Protein ubiquitination in Chlamydomonas reinhardtii

Class: Protein modification. Proteins placed by automatic annotation (unreviewed entries).

Member: peptidylprolyl isomerase (EC 5.2.1.8). Genes: CHLRE_10g457000v5 (A0A2K3DBL2)
  [protein]-peptidylproline (omega=180) = [protein]-peptidylproline (omega=0) [RHEA:16237]
Other members. Genes: CHLRE_02g073650v5 (A8I9S6), CHLRE_03g178550v5 (A8IDM5), CHLRE_12g501200v5 (A8IJ79), CHLRE_09g386400v5 (A8J1C1), CHLRE_17g705450v5 (A0A2K3CP95), CHLRE_17g725450v5 (A0A2K3CQL2), CHLRE_17g739100v5 (A0A2K3CRL2), CHLRE_17g743847v5 (A0A2K3CRZ3), CHLRE_16g689250v5 (A0A2K3CU61), CHLRE_15g635750v5 (A0A2K3CWF5), CHLRE_14g612850v5 (A0A2K3CXD0), CHLRE_14g625802v5 (A0A2K3CYB9), CHLRE_13g576550v5 (A0A2K3D062), CHLRE_13g604501v5 (A0A2K3D1C2), CHLRE_12g510300v5 (A0A2K3D2N2), CHLRE_12g507200v5 (A0A2K3D2T9), CHLRE_12g519150v5 (A0A2K3D3Y4), CHLRE_12g532050v5 (A0A2K3D4W4), CHLRE_12g549250v5 (A0A2K3D698), CHLRE_11g479650v5 (A0A2K3D8L9), CHLRE_10g417850v5 (A0A2K3D8X8), CHLRE_10g443700v5 (A0A2K3DAN7), CHLRE_10g444100v5 (A0A2K3DAP7), CHLRE_10g443950v5 (A0A2K3DAQ2), CHLRE_10g449200v5 (A0A2K3DB25), CHLRE_10g454300v5 (A0A2K3DBE0), CHLRE_09g399550v5 (A0A2K3DCY0), CHLRE_09g398350v5 (A0A2K3DD15), CHLRE_09g389450v5 (A0A2K3DDL6), CHLRE_09g390356v5 (A0A2K3DE36), CHLRE_09g392505v5 (A0A2K3DE94), CHLRE_08g373500v5 (A0A2K3DHI4), CHLRE_08g383550v5 (A0A2K3DI85), CHLRE_07g318702v5 (A0A2K3DIV8), CHLRE_06g252100v5 (A0A2K3DM03), CHLRE_06g277300v5 (A0A2K3DNT5), CHLRE_05g234654v5 (A0A2K3DSN3), CHLRE_05g239250v5 (A0A2K3DT26), CHLRE_04g213800v5 (A0A2K3DTW0), CHLRE_03g144344v5 (A0A2K3DV50), CHLRE_03g185750v5 (A0A2K3DY09), CHLRE_02g089237v5 (A0A2K3E150), CHLRE_01g012450v5 (A0A2K3E5J0), CHLRE_01g016800v5 (A0A2K3E5T1)
